UDP-alpha-D-glucuronate biosynthesis in Daphnia hispanica

Class: Nucleotide-sugar biosynthesis. Proteins placed by automatic annotation (unreviewed entries).

Sub-pathway: UDP-alpha-D-glucuronate from UDP-alpha-D-glucose
Step 1 of 1: UDP-glucose 6-dehydrogenase (EC 1.1.1.22). Genes: EOG090X03RJ (A0A4Y7M1V3)
  UDP-alpha-D-glucose + 2 NAD(+) + H2O = UDP-alpha-D-glucuronate + 2 NADH + 3 H(+) [RHEA:23596]
